Pathway: Efferocytosis - Pseudomonas aeruginosa SCV20265
KEGG pathway paes04148
Organism: Pseudomonas aeruginosa SCV20265 (Prokaryotes > Bacteria > other Gammaproteobacteria > Pseudomonas)
Genes are placed on KEGG's reference pathway by orthology. The organism may not use every step.
Class: Cellular Processes > Transport and catabolism

Genes
  SCV20265_5147: Ornithine decarboxylase [K01581; EC 4.1.1.17]
  SCV20265_5006: Ubiquinol-cytochrome C reductase iron-sulfur subunit [K00411; EC 7.1.1.8]
